Spliceosome - Nymphalis io (European peacock)
KEGG pathway niq03040
Organism: Nymphalis io (European peacock) (Eukaryotes > Animals > Insects > Lepidoptera)
The steps and any description are KEGG's general ones. This genome's genes are matched to them by orthology.
Class: Genetic Information Processing > Transcription

After transcription, eukaryotic mRNA precursors contain protein-coding exons and noncoding introns. In the following splicing, introns are excised and exons are joined by a macromolecular complex, the spliceosome. The standard spliceosome is made up of five small nuclear ribonucleoproteins (snRNPs), U1, U2, U4, U5, and U6 snRNPs, and several spliceosome-associated proteins (SAPs). Spliceosomes are not a simple stable complex, but a dynamic family of particles that assemble on the mRNA precursor and help fold it into a conformation that allows transesterification to proceed. Various spliceosome forms (e.g. A-, B- and C-complexes) have been identified.

## Genes
  126776630: U1 spliceosomal RNA [K14276]
  126777738: U1 spliceosomal RNA [K14276]
  126779352: U1 spliceosomal RNA [K14276]
  126778006: U1 spliceosomal RNA [K14276]
  126774070: U1 spliceosomal RNA [K14276]
  126779314: U2 spliceosomal RNA [K14277]
  126778958: U2 spliceosomal RNA [K14277]
  126781510: U4 spliceosomal RNA [K14278]
  126776631: U4 spliceosomal RNA [K14278]
  126769315: U4 spliceosomal RNA [K14278]
  126780067: U4 spliceosomal RNA [K14278]
  126769800: U5 spliceosomal RNA [K14279]
  126769801: U5 spliceosomal RNA [K14279]
  126773094: U5 spliceosomal RNA [K14279]
  126772597: U6 spliceosomal RNA [K14280]
  126779321: U6 spliceosomal RNA [K14280]
  126779325: U6 spliceosomal RNA [K14280]
  Prp5 (126771911): probable ATP-dependent RNA helicase DDX46 [K12811; EC 5.6.2.7]
  Hel25E (126775223): ATP-dependent RNA helicase WM6 [K12812; EC 5.6.2.7]
  l(2)37Cb (126780904): pre-mRNA-splicing factor ATP-dependent RNA helicase DHX16 [K12813; EC 5.6.2.6]
  l(1)G0007 (126774448): pre-mRNA-splicing factor ATP-dependent RNA helicase PRP16 isoform X1 [K12815; EC 5.6.2.6]
  126768918: pre-mRNA-processing factor 17 [K12816]
  Prp18 (126772846): pre-mRNA-splicing factor 18 [K12817]
  pea (126769940): ATP-dependent RNA helicase DHX8 [K12818; EC 5.6.2.6]
  Slu7 (126772193): pre-mRNA-splicing factor Slu7 [K12819]
  Dhx15 (126779469): putative pre-mRNA-splicing factor ATP-dependent RNA helicase PRP1 [K12820; EC 5.6.2.6]
  SmB (126781417): small nuclear ribonucleoprotein-associated protein B [K11086]
  SmD1 (126779685): probable small nuclear ribonucleoprotein Sm D1 [K11087]
  SmD2 (126778320): probable small nuclear ribonucleoprotein Sm D2 [K11096]
  SmD3 (126775378): small nuclear ribonucleoprotein Sm D3 [K11088]
  SmE (126774107): probable small nuclear ribonucleoprotein E [K11097]
  SmF (126774500): small nuclear ribonucleoprotein F [K11098]
  SNRPG (126777934): probable small nuclear ribonucleoprotein G [K11099]
  snRNP-U1-70K (126780038): U1 small nuclear ribonucleoprotein 70 kDa [K11093]
  snRNP-U1-C (126769049): U1 small nuclear ribonucleoprotein C [K11095]
  Prp40 (126771108): pre-mRNA-processing factor 40 homolog B isoform X1 [K12821]
  126774294: uncharacterized protein LOC126774294 isoform X1 [K12823; EC 5.6.2.7]
  Rm62 (126774392): ATP-dependent RNA helicase p62 [K12823; EC 5.6.2.7]
  126774399: ATP-dependent RNA helicase p62-like [K12823; EC 5.6.2.7]
  126774542: uncharacterized protein LOC126774542 isoform X1 [K12823; EC 5.6.2.7]
  U2A (126768560): U2 small nuclear ribonucleoprotein A' isoform X1 [K11092]
  snf (126774495): U1 small nuclear ribonucleoprotein A [K11094]
  Sf3a1 (126772661): splicing factor 3A subunit 1 [K12825]
  Sf3a2 (126781784): splicing factor 3A subunit 2 [K12826]
  noi (126772815): splicing factor 3A subunit 3 [K12827]
  Sf3b1 (126770341): splicing factor 3B subunit 1 [K12828]
  Sf3b2 (126776199): splicing factor 3B subunit 2 [K12829]
  Sf3b3 (126774380): splicing factor 3B subunit 3 isoform X1 [K12830]
  Spx (126773845): splicing factor 3B subunit 4 [K12831]
  Sf3b5 (126777291): splicing factor 3B subunit 5 [K12832]
  Sf3b6 (126769614): splicing factor 3B subunit 6 [K12833]
  Phf5a (126773728): PHD finger-like domain-containing protein 5A [K12834]
  126774045: ATP-dependent RNA helicase DDX42 [K12835; EC 5.6.2.7]
  U2af38 (126771065): splicing factor U2af 38 kDa subunit [K12836]
  U2af50 (126770578): splicing factor U2AF 50 kDa subunit [K12837]
  hfp (126773349): poly(U)-binding-splicing factor half pint isoform X1 [K12838]
  Spf30 (126772182): survival of motor neuron-related-splicing factor 30 [K12839]
  Spf45 (126771984): splicing factor 45 [K12840]
  scaf6 (126768627): calcium homeostasis endoplasmic reticulum protein isoform X1 [K12841]
  126769948: U2 snRNP-associated SURP motif-containing protein [K12842]
  126778944: U6 snRNA-associated Sm-like protein LSm2 [K12621]
  LSm3 (126771988): U6 snRNA-associated Sm-like protein LSm3 [K12622]
  126780146: U6 snRNA-associated Sm-like protein LSm4 [K12623]
  126770684: U6 snRNA-associated Sm-like protein LSm5 [K12624]
  126777715: U6 snRNA-associated Sm-like protein LSm6 [K12625]
  LSm7 (126771980): U6 snRNA-associated Sm-like protein LSm7 [K12626]
  126772884: U6 snRNA-associated Sm-like protein LSm8 [K12627]
  Prp3 (126779474): U4/U6 small nuclear ribonucleoprotein Prp3 [K12843]
  U4-U6-60K (126779515): U4/U6 small nuclear ribonucleoprotein Prp4 [K12662]
  126770321: peptidyl-prolyl cis-trans isomerase H [K09567; EC 5.2.1.8]
  Prp31 (126770012): U4/U6 small nuclear ribonucleoprotein Prp31 [K12844]
  hoip (126774355): NHP2-like protein 1 [K12845]
  ytr (126779669): U4/U6.U5 small nuclear ribonucleoprotein 27 kDa protein [K12846]
  Usp39 (126776955): U4/U6.U5 tri-snRNP-associated protein 2 isoform X1 [K12847]
  126771245: U4/U6.U5 tri-snRNP-associated protein 1 [K11984]
  126768768: zinc finger matrin-type protein 2 [K12848]
  Prp38 (126777689): pre-mRNA-splicing factor 38 [K12849]
  126777535: pre-mRNA-splicing factor 38B-like isoform X1 [K12850]
  126777974: 116 kDa U5 small nuclear ribonucleoprotein component [K12852]
  l(3)72Ab (126779435): putative U5 small nuclear ribonucleoprotein 200 kDa helicase [K12854; EC 5.6.2.6]
  Prp6 (126771916): pre-mRNA-processing factor 6 [K12855]
  Prp8 (126773661): pre-mRNA-processing-splicing factor 8 [K12856]
  126771633: U5 small nuclear ribonucleoprotein 40 kDa protein [K12857]
  126776463: probable ATP-dependent RNA helicase DDX23 [K12858; EC 5.6.2.7]
  Dim1 (126776926): thioredoxin-like protein 4A [K12859]
  Prp19 (126770015): pre-mRNA-processing factor 19 [K10599; EC 2.3.2.27]
  Cdc5 (126769265): cell division cycle 5-like protein [K12860]
  BCAS2 (126771485): pre-mRNA-splicing factor SPF27 [K12861]
  Tango4 (126772358): pleiotropic regulator 1 [K12862]
  c12.1 (126780456): protein CWC15 homolog [K12863]
  126773168: beta-catenin-like protein 1 [K12864]
  126777858: major heat shock 70 kDa protein Ba-like isoform X1 [K03283]
  126777867: heat shock protein 68-like [K03283]
  126779967: heat shock protein 68-like [K03283]
  Hsc70-4 (126769125): heat shock 70 kDa protein cognate 4 [K03283]
  126772802: heat shock protein 68-like [K03283]
  126775529: heat shock protein 68-like [K03283]
  PQBP1 (126775869): polyglutamine-binding protein 1 [K12865]
  126774393: WW domain-binding protein 11 [K12866]
  Bx42 (126778479): puff-specific protein Bx42 [K06063]
  fand (126781185): pre-mRNA-splicing factor syf1 homolog [K12867]
  126771782: pre-mRNA-splicing factor Syf2 [K12868]
  crn (126769455): protein crooked neck [K12869]
  126768403: pre-mRNA-splicing factor ISY1 homolog [K12870]
  Cypl (126780797): peptidyl-prolyl cis-trans isomerase-like 1 [K12733; EC 5.2.1.8]
  cyp33 (126773477): peptidyl-prolyl cis-trans isomerase [K09564; EC 5.2.1.8]
  126769050: coiled-coil domain-containing protein 12 [K12871]
  126773382: pre-mRNA-splicing factor RBM22 [K12872]
  l(1)10Bb (126770674): protein BUD31 homolog [K12873]
  126775790: RNA helicase aquarius [K12874]
  eIF4AIII (126776213): eukaryotic initiation factor 4A-III [K13025; EC 5.6.2.7]
  126779018: RNA-binding protein 8A-like [K12876]
  126779019: RNA-binding protein 8A-like [K12876]
  126779022: RNA-binding protein 8A-like [K12876]
  126779023: RNA-binding protein 8A-like [K12876]
  126779146: RNA-binding protein 8A-like isoform X1 [K12876]
  mago (126773966): protein mago nashi homolog [K12877]
  Hpr1 (126774459): THO complex subunit 1 [K12878]
  tho2 (126781800): THO complex subunit 2 isoform X1 [K12879]
  tex (126778238): THO complex subunit 3 [K12880]
  Ref1 (126773971): THO complex subunit 4 isoform X1 [K12881]
  Cbp80 (126773209): nuclear cap-binding protein subunit 1 [K12882]
  Cbp20 (126775494): nuclear cap-binding protein subunit 2 [K12883]
  126772709: heterogeneous nuclear ribonucleoprotein 87F-like [K12741]
  126772710: heterogeneous nuclear ribonucleoprotein A1-like isoform X1 [K12741]
  HnRNP-K (126775062): heterogeneous nuclear ribonucleoprotein K isoform X1 [K12886]
  SF2 (126775506): serine/arginine-rich splicing factor 1B [K12890]
  SC35 (126770866): serine/arginine-rich splicing factor 2 isoform X1 [K12891]
  B52 (126776370): serine-arginine protein 55 isoform X1 [K12893]
  Rbp1 (126777752): RNA-binding protein 1 isoform X1 [K12896]
  126771365: serine/arginine-rich splicing factor 7-like isoform X1 [K12896]
  Tra2 (126773727): transformer-2 protein homolog alpha isoform X1 [K12897]
